One subsystem of AGORA2 Bacillus thermoamylovorans 1A1, a genome-scale metabolic model of Bacillus thermoamylovorans 1A1, version 2.01: 11 reactions and 13 genes.

1. acyl-carrier protein synthase, EC 2.7.8.7
   apoprotein + CoA → acyl carrier protein + H+ + adenosine 3,5-bismonophosphate(4-)  (cytosol)
   Genes: g.239847.CDS.210 or g.239847.CDS.989
   MetaNetX MNXR81542

2. 2 dehydropantoate formaldehyde lyase 3 methyl 2 oxobutanoate forming
   2-Dehydropantoate ⇌ 3-methyl-2-oxobutanoate + formaldehyde  (cytosol)
   Genes: g.239847.CDS.928
   MetaNetX MNXR7147

3. 3-methyl-2-oxobutanoate hydroxymethyltransferase, EC 2.1.2.11
   3-methyl-2-oxobutanoate + H2O + 5,10-Methylenetetrahydrofolate → 2-Dehydropantoate + 5,6,7,8-Tetrahydrofolate  (cytosol)
   Genes: g.239847.CDS.2356 or g.239847.CDS.928
   MetaNetX MNXR3626

4. 2 dehydropantoate 2 reductase, EC 1.1.1.169
   2-Dehydropantoate + H+ + NADPH ⇌ NADP+ + (R)-Pantoate  (cytosol)
   Genes: g.239847.CDS.2598 or (g.239847.CDS.1981 or g.239847.CDS.1943) or (g.239847.CDS.1981 or g.239847.CDS.1943)
   MetaNetX MNXR1788

5. pantothenate synthase, EC 6.3.2.1
   beta-alanine + ATP + (R)-Pantoate → AMP + H+ + (R)-Pantothenate + Diphosphate  (cytosol)
   Genes: g.239847.CDS.2030
   MetaNetX MNXR4088

6. Pantothenate Kinase, EC 2.7.1.33
   ATP + (R)-Pantothenate → D-4-Phosphopantothenate + ADP + H+  (cytosol)
   Genes: g.239847.CDS.936 or g.239847.CDS.1984
   Rhea 16376; KEGG R03018; MetaNetX MNXR103050

7. Phosphopantothenate-Cysteine Ligase, EC 6.3.2.-, 6.3.2.5
   D-4-Phosphopantothenate + ATP + L-cysteine → N-((R)-4-Phosphopantothenoyl)-L-cysteine + AMP + H+ + Diphosphate  (cytosol)
   Genes: g.239847.CDS.1352
   Rhea 25159; KEGG R04230; MetaNetX MNXR103120

8. Phosphopantothenoylcysteine Decarboxylase, EC 4.1.1.36
   N-((R)-4-Phosphopantothenoyl)-L-cysteine + H+ → CO2 + Pantetheine 4-phosphate  (cytosol)
   Genes: g.239847.CDS.1352 and g.239847.CDS.1352
   Rhea 16796; KEGG R03269; MetaNetX MNXR103098

9. Phosphopantetheine Adenylyltransferase (Ec 2.7.7.3)
   ATP + H+ + Pantetheine 4-phosphate → Dephospho-CoA + Diphosphate  (cytosol)
   Genes: g.239847.CDS.1706
   MetaNetX MNXR4514

10. Dephospho Coenzyme A Kinase, EC 2.7.1.24
   ATP + Dephospho-CoA → ADP + CoA + H+  (cytosol)
   Genes: g.239847.CDS.2403
   Rhea 18248; KEGG R00130; MetaNetX MNXR97762

11. (R)-4-Phosphopantothenate:L-Cysteine Ligase Ec:6.3.2.5
   D-4-Phosphopantothenate + CTP + L-cysteine → N-((R)-4-Phosphopantothenoyl)-L-cysteine + CMP + H+ + Diphosphate  (cytosol)
   Genes: g.239847.CDS.1352
   MetaNetX MNXR4400

Genes: g.239847.CDS.928, g.239847.CDS.210, g.239847.CDS.989, g.239847.CDS.2403, g.239847.CDS.2598, g.239847.CDS.1981, g.239847.CDS.1943, g.239847.CDS.2356, g.239847.CDS.2030, g.239847.CDS.936, g.239847.CDS.1984, g.239847.CDS.1352, g.239847.CDS.1706

Subsystem: CoA synthesis